1-deoxy-D-xylulose 5-phosphate biosynthesis in Corynebacterium occultum

Class: Metabolic intermediate biosynthesis. Proteins placed by automatic annotation (unreviewed entries).

Sub-pathway: 1-deoxy-D-xylulose 5-phosphate from D-glyceraldehyde 3-phosphate and pyruvate
Step 1 of 1: 1-deoxy-D-xylulose-5-phosphate synthase (EC 2.2.1.7). Genes: dxs (COCCU_08240, A0A6B8VPR5)
  D-glyceraldehyde 3-phosphate + pyruvate + H(+) = 1-deoxy-D-xylulose 5-phosphate + CO2 [RHEA:12605]
